Squalene and cholesterol synthesis in Curtobacterium flaccumfaciens MEB126
Subsystem of AGORA2 Curtobacterium flaccumfaciens MEB126, a genome-scale metabolic model of Curtobacterium flaccumfaciens MEB126, version 2.01. It holds 5 reactions and 5 genes.

reaction | equation | compartment | EC | gene rule | PMID
HMGCOAS: Hydroxymethylglutaryl CoA synthase | CoA + H+ + Hydroxymethylglutaryl-CoA ⇌ Acetoacetyl-CoA + Acetyl-CoA + H2O | cytosol | 2.3.3.10 | Curtobacterium_flaccumfaciens_MEB126__.RAST.CDS.1912 | -
MEVK1c: Mevalonate Kinase (ATP) Cytosol | ATP + (R)-mevalonate → (R)-5-phosphonatomevalonate(3-) + ADP + H+ | cytosol | - | Curtobacterium_flaccumfaciens_MEB126__.RAST.CDS.1916 | -
PMEVKc: Phosphomevalonate Kinase, Cytosol | (R)-5-phosphonatomevalonate(3-) + ATP → (R)-5-Diphosphomevalonate + ADP | cytosol | - | Curtobacterium_flaccumfaciens_MEB126__.RAST.CDS.1914 | -
DPMVDc: Diphosphomevalonate Decarboxylase, Cytosol | (R)-5-Diphosphomevalonate + ATP → ADP + CO2 + Isopentenyl diphosphate + phosphate | cytosol | - | Curtobacterium_flaccumfaciens_MEB126__.RAST.CDS.1915 | -
IPDDI: Isopentenyl-Diphosphate D-Isomerase | Isopentenyl diphosphate ⇌ Dimethylallyl diphosphate | cytosol | 5.3.3.2 | Curtobacterium_flaccumfaciens_MEB126__.RAST.CDS.558 | -